Organism: Candidatus Pantoea carbekii. Proteins placed by automatic annotation (unreviewed entries).

Other members. Genes: lspA (HHS_05010, U3U2U7)

Pathway: lipoprotein biosynthesis (signal peptide cleavage) (protein modification) in Candidatus Pantoea carbekii.
